EMBL GEMs Paracoccus versutus DSM 582: genome-scale metabolic model of Paracoccus versutus DSM 582
Built automatically with CarveMe from the RefSeq genome (Machado et al. 2018, PMID 30192979).

The model has 1867 reactions, 1292 metabolites and 1098 genes. Metabolites by compartment: cytosol 910, periplasm 222, extracellular space 160.
The model file names no subsystems; reactions are grouped by the subsystem or pathway that their identifiers have in BiGG, VMH, KEGG or MetaCyc, so a group may be only a fragment of its pathway.

Subsystems (reactions, genes):
- Transport, Inner Membrane: 172, 152
- Exchange and demand reactions: 160, 0
- Cofactor and Prosthetic Group Biosynthesis: 146, 127
- Glycerophospholipid metabolism: 131, 15
- Cell Envelope Biosynthesis: 117, 49
- Alternate Carbon Metabolism: 105, 102
- Nucleotide Salvage Pathway: 95, 52
- Transport, Outer Membrane Porin: 86, 4
- Transport: 84, 116
- Membrane Lipid Metabolism: 53, 39
- Inorganic Ion Transport and Metabolism: 43, 50
- Arginine and proline metabolism: 31, 40
- Oxidative Phosphorylation: 30, 44
- Transport, extracellular: 28, 18
- Murein Recycling: 27, 15
- Transport, Outer Membrane: 21, 6
- Glycolysis / Gluconeogenesis: 21, 30
- Aromatic Compounds Degradation, B Ketoadipate pathway: 20, 22
- Purine and Pyrimidine Biosynthesis: 20, 21
- Tyrosine, Tryptophan, and Phenylalanine Metabolism: 20, 28
- Valine, leucine, and isoleucine metabolism: 19, 23
- Reactions with no subsystem: 17, 13
- Lysine metabolism: 16, 10
- PHAs Metabolism: 16, 2
- Methionine Metabolism: 15, 15
- Histidine metabolism: 15, 18
- Nitrogen metabolism: 14, 16
- Pyruvate metabolism: 13, 14
- Threonine and Lysine Metabolism: 13, 19
- Citric Acid Cycle: 12, 12
- Cysteine Metabolism: 12, 21
- Pentose phosphate pathway: 12, 12
- Folate Metabolism: 11, 13
- Amino acids and related molecules: 11, 6
- Lipopolysaccharide Biosynthesis / Recycling: 11, 9
- Murein Biosynthesis: 11, 8
- Alanine and Aspartate Metabolism: 10, 15
- Glycine and Serine Metabolism: 10, 12
- Carbohydrates and related molecules: 9, 5
- 4 hydroxyphenylacetate catabolism: 7, 8
- Nucleotides and nucleic acids: 7, 6
- Aromatic Compound degradation: 7, 4
- Valine, leucine and isoleucine degradation: 7, 7
- Phosphate and sulfur: 7, 1
- Central Metabolism: 7, 10
- Tyrosine metabolism: 6, 7
- Lipids: 6, 3
- Vitamins and Cofactor Biosynthesis: 6, 4
- Glutamate metabolism: 6, 9
- Anaplerotic Reactions: 6, 9
- Butanoate metabolism: 5, 4
- NAD Metabolism: 5, 3
- Amino Acid Metabolism: 4, 5
- Methylglyoxal Metabolism: 4, 8
- Putative Transporters: 4, 2
- Energy Metabolism: 4, 2
- Fatty acid activation: 4, 5
- Aromatic Acid Breakdown: 3, 3
- Fatty Acid Degradation: 3, 5
- Riboflavin metabolism: 3, 4
- Propanoate metabolism: 3, 3
- Glycerolipid metabolism: 3, 5
- Sulfur metabolism: 3, 3
- Polyprenyl Metabolism: 3, 2
- Fructose and mannose metabolism: 3, 3
- Glyoxylate and dicarboxylate metabolism: 3, 6
- Glycine, serine, alanine, and threonine metabolism: 3, 3
- Pyrimidine metabolism: 3, 2
- Pentose and glucuronate interconversions: 3, 3
- Glycolysis: 2, 2
- Nucleotide Metabolism: 2, 2
- Nucleotides: 2, 2
- TCA cycle: 2, 4
- Glycine, serine and threonine metabolism: 2, 2
- Alternate Carbon and Nitrogen source, Amines and Polyamines Metabolism: 2, 3
- Aromatic Compounds Degradation, Toluene Pathway: 2, 2
- Other Amino Acid Metabolism: 2, 4
- Transport, ABC system: 2, 11
- Pyrimidine catabolism: 2, 1
- Fatty Acid Metabolism: 2, 0
- Galactose metabolism: 2, 0
- Glyoxylate Metabolism: 2, 2
- Mannitol Metabolism: 2, 1
- Biomass and maintenance functions: 2, 2
- Gluconeogenesis: 2, 1
- Respiration: 2, 2
- Cofactor Metabolism: 2, 1
- Benzoate degradation: 1, 2
- Urea cycle and metabolism of amino groups: 1, 1
- Vitamins & Cofactor Biosynthesis: 1, 1
- Coenzymes and prosthetic groups: 1, 1
- Purine metabolism (De novo): 1, 2
- IMP Biosynthesis: 1, 2
- Stickland Reaction: 1, 1
- Redox Metabolism: 1, 2
- Urea cycle/amino group metabolism: 1, 2
- Cellulose Metabolism: 1, 1
- Other function: 1, 1
- Phenylacetyl-CoA pathway: 1, 3
- Methane metabolism: 1, 9
- Membrane bioenergetics: 1, 0
- One carbon pool by folate: 1, 1
- Purine metabolism: 1, 1
- Terpenoid backbone biosynthesis: 1, 2
- Channel-type facilitator: 1, 5
- Photosynthesis: 1, 1
- Inositol phosphate metabolism: 1, 0
- 1 2 Propanediol Catabolism: 1, 1
- Inositol Metabolism: 1, 1
- Starch and sucrose metabolism: 1, 0
- Other: 1, 0
- Phenylalanine metabolism: 1, 5
- Calvin cycle/Pentose phosphate pathway: 1, 0
- Vitamin B6 metabolism: 1, 1
- Carbon fixation: 1, 2
- Secondary transporters: 1, 0
- Alanine, aspartate and glutamate metabolism: 1, 2
- Oxidoreduction of electron transfer metabolites: 1, 1
- SUCC transport: 1, 1
- Sulfur Cysteine and methionine metabolism: 1, 0
- ATP-driven transport: 1, 9
- Tryptophan metabolism: 1, 5
- UREA CYCLE: 1, 3

Biomass reaction Biomass reaction: 0.000215957 10-Formyltetrahydrofolate + 0.497466 L-Alanine + 0.000215957 S-Adenosyl-L-methionine + 0.286451 L-Arginine + 0.233442 L-Asparagine + 0.233442 L-Aspartate + 52.4155 ATP + 0.00504062 Calcium + 0.00504062 Chloride + 0.000557809 Coenzyme A + 9.68419e-05 Co2+ + 0.129292 CTP + 0.000686609 Cu2+ + 0.0886878 L-Cysteine + 0.0253397 DATP + 0.0261638 DCTP + 0.0261638 DGTP + 0.0253397 DTTP + 0.000215957 Flavin adenine dinucleotide oxidized + 0.00650293 Fe2+ + 0.00756142 Fe3+ + 0.254849 L-Glutamine + 0.254849 L-Glutamate + 0.59329 Glycine + 0.208303 GTP + 47.0666 H2O + 0.0917461 L-Histidine + 0.281354 L-Isoleucine + 0.189029 Potassium + 0.436303 L-Leucine + 0.332324 L-Lysine + 0.148832 L-Methionine + 0.00840103 Magnesium + 0.000215957 5,10-Methylenetetrahydrofolate + 0.000669178 Mn2+ + 9.68419e-05 Menaquinol 8 + 0.00177318 Nicotinamide adenine dinucleotide + 0.000432883 Nicotinamide adenine dinucleotide phosphate + 0.179414 L-Phenylalanine + 0.214074 L-Proline + 0.000215957 Pyridoxal 5'-phosphate + 0.000215957 Riboflavin + 0.208977 L-Serine + 0.004201 Sulfate + 0.000215957 5,6,7,8-Tetrahydrofolate + 0.000215957 Thiamine diphosphate + 0.245675 L-Threonine + 0.0550478 L-Tryptophan + 0.133541 L-Tyrosine + 0.0968419 Undecaprenyl-diphospho-N-acetylmuramoyl-(N-acetylglucosamine)-L-ala-D-glu-meso-2,6-diaminopimeloyl-D-ala-D-ala + 0.139553 UTP + 0.409798 L-Valine + 0.000330231 Zinc => 52.2462 ADP + 52.2462 H+ + 52.242 Phosphate + 0.749462 Diphosphate